Cell cycle > interphase > DNA replication > telomere replication > telomere integrity maintenance complex
Arabidopsis thaliana, MapMan bin assignment (Mercator4 X4, Ensembl Plants 39)

Identifier: 13.2.2.5.2
Parent bin: Cell cycle > interphase > DNA replication > telomere replication
Child terms with annotated genes: Cell cycle > interphase > DNA replication > telomere replication > telomere integrity maintenance complex > STN1 component (1); Cell cycle > interphase > DNA replication > telomere replication > telomere integrity maintenance complex > TEN1 component (1); Cell cycle > interphase > DNA replication > telomere replication > telomere integrity maintenance complex > CTC1 component (1)

Cell cycle > interphase > DNA replication > telomere replication > telomere integrity maintenance complex > STN1 component (1):
STN1

Cell cycle > interphase > DNA replication > telomere replication > telomere integrity maintenance complex > TEN1 component (1):
MDO1

Cell cycle > interphase > DNA replication > telomere replication > telomere integrity maintenance complex > CTC1 component (1):
CTC1
